A KEGG organism pathway
Organism: Brucella inopinata (Prokaryotes > Bacteria > Alphaproteobacteria > Brucella)
Projected from a reference pathway through KEGG orthologs, so not all of it need apply to this organism.

[Reactions]
- 3-Hydroxyanthranilate => Cinnavalininate. 2 3-Hydroxyanthranilate + 4 Oxygen <=> Cinnavalininate + 2 Superoxide + 2 Hydrogen peroxide + 2 H+ (R02670, EC 1.11.1.6). Catalysed by catalase: katA (BR141012304_20208).
- Indole-3-acetaldehyde => Indole-3-acetate. Indole-3-acetaldehyde + NAD+ + H2O <=> Indole-3-acetate + NADH + H+ (R02678, EC 1.2.1.3). Catalysed by aldehyde dehydrogenase (NAD+): BR141012304_20349, BR141012304_20796.
- (Indol-3-yl)acetamide => Indole-3-acetate. (Indol-3-yl)acetamide + H2O <=> Indole-3-acetate + Ammonia (R03096, EC 3.5.1.4). Catalysed by amidase: BR141012304_21137.
- 2-Oxoadipate => Glutaryl-CoA. 2-Oxoadipate + CoA + NAD+ <=> Glutaryl-CoA + CO2 + NADH + H+ (R01933, EC 1.2.1.-). Catalysed by dihydrolipoyl dehydrogenase: BR141012304_10805, BR141012304_11725, BR141012304_20458; 2-oxoglutarate dehydrogenase E2 component (dihydrolipoamide succinyltransferase): BR141012304_10801.
- Glutaryl-CoA => Crotonoyl-CoA. Glutaryl-CoA + Electron-transferring flavoprotein <=> Crotonoyl-CoA + Reduced electron-transferring flavoprotein + CO2 (R02488, EC 1.3.8.6). Catalysed by glutaryl-CoA dehydrogenase: BR141012304_11687.
- Crotonoyl-CoA => (S)-3-Hydroxybutanoyl-CoA. (S)-3-Hydroxybutanoyl-CoA <=> Crotonoyl-CoA + H2O (R03026, EC 4.2.1.17). Catalysed by enoyl-CoA hydratase: BR141012304_10560, BR141012304_20730; 3-hydroxyacyl-CoA dehydrogenase / enoyl-CoA hydratase / 3-hydroxybutyryl-CoA epimerase: BR141012304_20600.
- (S)-3-Hydroxybutanoyl-CoA => Acetoacetyl-CoA. (S)-3-Hydroxybutanoyl-CoA + NAD+ <=> Acetoacetyl-CoA + NADH + H+ (R01975, EC 1.1.1.35). Catalysed by 3-hydroxyacyl-CoA dehydrogenase / enoyl-CoA hydratase / 3-hydroxybutyryl-CoA epimerase: BR141012304_20600.
- Acetoacetyl-CoA => Acetyl-CoA. 2 Acetyl-CoA <=> CoA + Acetoacetyl-CoA (R00238, EC 2.3.1.9). Catalysed by acetyl-CoA C-acetyltransferase: BR141012304_10938, BR141012304_20284, BR141012304_20601.
- 5-Hydroxyindoleacetaldehyde => 5-Hydroxyindoleacetate. 5-Hydroxyindoleacetaldehyde + NAD+ + H2O <=> 5-Hydroxyindoleacetate + H+ + NADH (R04903, EC 1.2.1.3). Catalysed by aldehyde dehydrogenase (NAD+): BR141012304_20349, BR141012304_20796.

The pathway described above: Tryptophan metabolism - Brucella inopinata
KEGG pathway bio00380
Class: Metabolism > Amino acid metabolism
